# Amino acid metabolism > biosynthesis > pyruvate family > pyruvate-derived amino acids > valine/leucine/isoleucine aminotransferase

Organism: Prasinoderma coloniale
Source: MapMan bin assignment (PLAZA 5.0)

Genes assigned to this bin (3):
- PRCOL_00004433
- PRCOL_00005233
- PRCOL_00004605

Identifier: 4.1.3.2.4
Parent bin: Amino acid metabolism > biosynthesis > pyruvate family > pyruvate-derived amino acids
